# Arcobacter sp. FWKO B

Carbohydrate-active enzymes of this genome, by CAZy family (locus or protein name [GenBank protein]).
Taxonomy ID: 2593672
Lineage: cellular organisms; Bacteria; Pseudomonadati; Campylobacterota; Epsilonproteobacteria; Campylobacterales; Arcobacteraceae; Arcobacter; unclassified Arcobacter
Glycoside Hydrolases (GH) in 11 proteins; GlycosylTransferases (GT) in 27 proteins; Carbohydrate Esterases (CE) in 1 proteins; Carbohydrate-Binding Modules (CBM) in 1 proteins

GH3
  FWKOB_10565 [QOG13324.1]
GH17
  FWKOB_02750 [QOG11682.1]
GH17+GT2
  FWKOB_10935 [QOG13326.1]
GH23
  FWKOB_00070 [QOG11175.1]
  FWKOB_02635 (MltC) [QOG11662.1]
GH23+CBM50+CBM50
  FWKOB_09900 [QOG12980.1]
GH57
  FWKOB_01580 [QOG11459.1]
  FWKOB_01595 (GalT) [QOG11462.1]
  FWKOB_01620 [QOG13230.1]
GH102
  FWKOB_07455 [QOG12549.1]
GHnc
  FWKOB_05225 [QOG12136.1]
GT2
  FWKOB_01540 [QOG11452.1]
  FWKOB_01790 [QOG11500.1]
  FWKOB_05365 [QOG12164.1]
  FWKOB_01760 [QOG11494.1]
  FWKOB_01785 [QOG11499.1]
  FWKOB_04880 [QOG12076.1]
GT4
  FWKOB_01755 [QOG11493.1]
  FWKOB_04875 [QOG12075.1]
  FWKOB_05340 [QOG12159.1]
  FWKOB_04900 [QOG12080.1]
  FWKOB_04885 [QOG12077.1]
  FWKOB_04865 [QOG12073.1]
GT5
  FWKOB_01600 [QOG11463.1]
GT9
  FWKOB_01855 (WaaC) [QOG11513.1]
  FWKOB_01535 [QOG11451.1]
  FWKOB_01525 (WaaF) [QOG11449.1]
GT19
  FWKOB_05615 [QOG12211.1]
GT28
  FWKOB_08075 (MurG) [QOG12659.1]
GT30
  FWKOB_08475 [QOG12725.1]
GT35
  FWKOB_01610 (GlgP) [QOG11465.1]
GT51
  FWKOB_02610 [QOG11657.1]
GT60
  FWKOB_02465 [QOG11631.1]
GT119
  FWKOB_00060 [QOG11173.1]
  FWKOB_08070 [QOG13292.1]
GT121
  FWKOB_01780 [QOG11498.1]
GTnc
  FWKOB_05295 (PseG) [QOG12150.1]
CE11
  FWKOB_07900 [QOG12627.1]